Coenzyme metabolism > tetrahydrofolate metabolism > folyl-polyglutamate synthetase
Durio zibethinus, MapMan bin assignment (PLAZA 5.0)

Identifier: 7.5.6
Parent bin: Coenzyme metabolism > tetrahydrofolate metabolism

Genes assigned to this bin (1):
- Duzib114G0737
